One subsystem of AGORA2 Staphylococcus lugdunensis ACS 027 V Sch2, a genome-scale metabolic model of Staphylococcus lugdunensis ACS 027 V Sch2, version 2.01: 4 reactions and 2 genes.

- Coniferaldehyde + H2O + NADP+ <=> Ferulate + 2 H+ + NADPH in the cytosol. Coniferyl aldehyde:NADP oxidoreductase, encoded by hemA or HMPREF9308_RS01480.
- Coniferaldehyde + H2O + NAD+ <=> Ferulate + 2 H+ + NADH in the cytosol. Coniferyl aldehyde:NAD oxidoreductase, encoded by hemA or HMPREF9308_RS01480.
- H2O + NADP+ + Sinapaldehyde <=> 2 H+ + NADPH + Sinapate in the cytosol. sinapoyl aldehyde:NADP oxidoreductase, encoded by hemA or HMPREF9308_RS01480.
- H2O + NAD+ + Sinapaldehyde <=> 2 H+ + NADH + Sinapate in the cytosol. sinapoyl aldehyde:NAD oxidoreductase, encoded by HMPREF9308_RS01480 or hemA.

Subsystem: Phenylpropanoid biosynthesis